RNA processing > mRNA sequestration > mRNA-binding regulatory factor (RBP45/47)
Brassica rapa, MapMan bin assignment (PLAZA 5.0)

Identifier: 16.8.4
Parent bin: RNA processing > mRNA sequestration

Genes assigned to this bin (17):
BraA01t01771Z BraA01t03619Z BraA03t10263Z BraA03t13263Z BraA03t14770Z BraA05t20964Z BraA05t21888Z BraA06t23563Z BraA08t32390Z BraA08t34016Z BraA09t37595Z BraA09t41785Z BraA10t42902Z BraA10t42903Z BraA10t43318Z BraA10t44104Z BraA10t45355Z
